Pathway: Taurine and hypotaurine metabolism - Woeseia oceani
KEGG pathway woc00430
Organism: Woeseia oceani (Prokaryotes > Bacteria > other Gammaproteobacteria > Woeseia)
Projected from a reference pathway through KEGG orthologs, so not all of it need apply to this organism.
Class: Metabolism > Metabolism of other amino acids

[Reactions]
- Acetyl-CoA <=> Acetyl phosphate. Acetyl-CoA + Orthophosphate <=> CoA + Acetyl phosphate (R00230, EC 2.3.1.8). Catalysed by phosphate acetyltransferase: BA177_02195.
- Sulfoacetaldehyde => Acetyl phosphate + Sulfite. Sulfoacetaldehyde + Orthophosphate <=> Acetyl phosphate + Sulfite (R05651, EC 2.3.3.15). Catalysed by sulfoacetaldehyde acetyltransferase: BA177_02215.
- L-Glutamate => 2-Oxoglutarate. L-Glutamate + NAD+ + H2O <=> 2-Oxoglutarate + Ammonia + NADH + H+ (R00243, EC 1.4.1.2). Catalysed by glutamate dehydrogenase: BA177_05835.
- Taurine => 5-L-Glutamyl-taurine. (5-L-Glutamyl)-peptide + Taurine <=> Peptide + 5-L-Glutamyl-taurine (R01687, EC 2.3.2.2). Catalysed by gamma-glutamyltranspeptidase / glutathione hydrolase: BA177_05050, BA177_05405, BA177_05615, BA177_15780.
- Taurine + Pyruvate <=> Sulfoacetaldehyde + L-Alanine (R05652, EC 2.6.1.77). Catalysed by taurine-pyruvate aminotransferase: BA177_02200.
- L-Alanine <=> Pyruvate. L-Alanine + NAD+ + H2O <=> Pyruvate + Ammonia + NADH + H+ (R00396, EC 1.4.1.1). Catalysed by alanine dehydrogenase: BA177_17685.
